L-homocysteine biosynthesis in Solitalea canadensis DSM 3403

Class: Amino-acid biosynthesis. Proteins placed by automatic annotation (unreviewed entries).

Sub-pathway: L-homocysteine from S-adenosyl-L-homocysteine
Step 1 of 1: adenosylhomocysteinase (EC 3.13.2.1). Genes: ahcY (Solca_4438, H8KN95)
  S-adenosyl-L-homocysteine + H2O = L-homocysteine + adenosine [RHEA:21708]
